Multi-process regulation > calcium-dependent signalling
Panicum hallii, MapMan bin assignment (PLAZA 5.0)

Identifier: 27.7
Parent bin: Multi-process regulation
Child terms with annotated genes: Multi-process regulation > calcium-dependent signalling > calcium sensor (CaM) (5); Multi-process regulation > calcium-dependent signalling > calcium sensor (CML) (63); Multi-process regulation > calcium-dependent signalling > SnRK2-interacting calcium sensor activities (6); Multi-process regulation > calcium-dependent signalling > calcium sensor and kinase (CPK) (29); Multi-process regulation > calcium-dependent signalling > calcium sensor and kinase (CCaMK) (1); Multi-process regulation > calcium-dependent signalling > CBL-CIPK calcium sensor and kinase complex (38)

Multi-process regulation > calcium-dependent signalling > calcium sensor (CaM) (5):
Pahal.2G494400, Pahal.3G233000, Pahal.5G118300, Pahal.5G418800, Pahal.9G485900

Multi-process regulation > calcium-dependent signalling > calcium sensor (CML) (63):
Pahal.1G074400, Pahal.1G390200, Pahal.1G461100, Pahal.2G032700, Pahal.2G262201, Pahal.2G290200, Pahal.2G329800, Pahal.2G388100, Pahal.2G415400, Pahal.2G448700, Pahal.2G490100, Pahal.2G494400, Pahal.3G018300, Pahal.3G019000, Pahal.3G021500, Pahal.3G022000, Pahal.3G044000, Pahal.3G062000, Pahal.3G062200, Pahal.3G075000, Pahal.3G117100, Pahal.3G161300, Pahal.3G169300, Pahal.3G232400, Pahal.3G233000,
Pahal.3G300900, Pahal.3G430000, Pahal.3G489700, Pahal.4G086200, Pahal.4G310400, Pahal.5G015100, Pahal.5G015200, Pahal.5G020200, Pahal.5G020400, Pahal.5G103300, Pahal.5G118300, Pahal.5G119100, Pahal.5G146500, Pahal.5G239200, Pahal.5G252800, Pahal.5G418800, Pahal.5G464100, Pahal.6G015300, Pahal.6G302100, Pahal.6G305001, Pahal.7G201900, Pahal.8G020200, Pahal.8G020900, Pahal.8G024500, Pahal.8G025000,
Pahal.8G045400, Pahal.9G037400, Pahal.9G040800, Pahal.9G058700, Pahal.9G059000, Pahal.9G071700, Pahal.9G091800, Pahal.9G131800, Pahal.9G267100, Pahal.9G371500, Pahal.9G393800, Pahal.9G478600, Pahal.9G485900

Multi-process regulation > calcium-dependent signalling > SnRK2-interacting calcium sensor activities (6):
Pahal.2G310100, Pahal.9G530900, Pahal.9G433450, Pahal.6G255700, Pahal.6G255800, Pahal.9G329000

Multi-process regulation > calcium-dependent signalling > calcium sensor and kinase (CPK) (29):
Pahal.1G021800, Pahal.1G351300, Pahal.1G461100, Pahal.2G032700, Pahal.2G105100, Pahal.2G329800, Pahal.2G388100, Pahal.2G415400, Pahal.3G019000, Pahal.3G044000, Pahal.3G062200, Pahal.3G161300, Pahal.3G232400, Pahal.3G245900, Pahal.3G430000, Pahal.5G103300, Pahal.5G119100, Pahal.5G239200, Pahal.6G288100, Pahal.7G252100, Pahal.7G267000, Pahal.8G020900, Pahal.8G045400, Pahal.9G040800, Pahal.9G058700,
Pahal.9G059000, Pahal.9G131800, Pahal.9G401500, Pahal.9G621000

Multi-process regulation > calcium-dependent signalling > calcium sensor and kinase (CCaMK) (1):
- Pahal.3G234200

Multi-process regulation > calcium-dependent signalling > CBL-CIPK calcium sensor and kinase complex (38):
- Pahal.1G044900
- Pahal.1G134900
- Pahal.2G025900
- Pahal.2G266500
- Pahal.2G461600
- Pahal.2G488200
- Pahal.2G488300
- Pahal.2G494700
- Pahal.3G006700
- Pahal.3G018200
- Pahal.3G038300
- Pahal.3G109800
- Pahal.3G201100
- Pahal.3G220600
- Pahal.3G241500
- Pahal.3G348200
- Pahal.3G489500
- Pahal.4G088500
- Pahal.4G118700
- Pahal.5G109100
- Pahal.5G151600
- Pahal.5G151800
- Pahal.5G185100
- Pahal.5G256400
- Pahal.5G269900
- Pahal.5G294100
- Pahal.5G402000
- Pahal.5G515700
- Pahal.5G515900
- Pahal.6G216600
- Pahal.8G007500
- Pahal.8G020100
- Pahal.9G160000
- Pahal.9G161600
- Pahal.9G380800
- Pahal.9G474200
- Pahal.9G485800
- Pahal.9G623400
